A KEGG organism pathway
Organism: Osmia lignaria (orchard mason bee) (Eukaryotes > Animals > Insects > Hymenoptera)
Genes are placed on KEGG's reference pathway by orthology. The organism may not use every step.

Interactions and regulation (reference wiring, genes placed by orthology)
  117608282 [RAB5B] binds 117611572 [PIK3C3].
  The complex of 117601030 [DYNC1H] group (117601030 [DYNC1H], 117611538 [DYNC2H], 117607159 [DYNC1I], 117605595 [DYNC1LI]) + 117607764 [RAB7A] binds the complex of 117601711 [TUBA] group (117601711 [TUBA], 117609156 [TUBA], 117603733 [TUBA], 117610434 [TUBA], 117610449 [TUBA], 117604054 [TUBA], 117611599 [TUBA]) + 117607666 [TUBB] group (117607666 [TUBB], 117607667 [TUBB], 117607668 [TUBB], 117607669 [TUBB], 117604643 [TUBB]).
  117601711 [TUBA] group binds 117607666 [TUBB] group.

Genes
  117602471: syntaxin-12 [K08488]
  117601604: actin-5C [K05692]
  117610276: syntaxin-18 [K08492]
  117605416: vesicle-trafficking protein SEC22b-B [K08517]
  117608282: ras-related protein Rab-5B isoform X1 [K07888, K07889]
  117611572: phosphatidylinositol 3-kinase catalytic subunit type 3 [K00914; EC 2.7.1.137]
  117604425: hepatocyte growth factor-regulated tyrosine kinase substrate isoform X1 [K12182]
  117602813: V-type proton ATPase catalytic subunit A [K02145; EC 7.1.2.2]
  117610545: V-type proton ATPase subunit B [K02147]
  117602847: V-type proton ATPase subunit C isoform X1 [K02148]
  117606306: V-type proton ATPase subunit D [K02149]
  117609965: V-type proton ATPase subunit E [K02150]
  117606278: V-type proton ATPase subunit F [K02151]
  117607649: V-type proton ATPase subunit G [K02152]
  117604101: V-type proton ATPase subunit e 2-like [K02153]
  117606819: V-type proton ATPase 116 kDa subunit a-like isoform X1 [K02154]
  117601870: V-type proton ATPase 116 kDa subunit a isoform X1 [K02154]
  117611965: V-type proton ATPase subunit d [K02146]
  117604113: V-type proton ATPase subunit H isoform X1 [K02144]
  117611606: V-type proton ATPase 16 kDa proteolipid subunit [K02155]
  117601045: V-type proton ATPase 21 kDa proteolipid subunit isoform X1 [K03661]
  117610509: V-type proton ATPase subunit S1-like [K03662]
  117607764: ras-related protein rab7 [K07897; EC 3.6.5.2]
  117601030: dynein heavy chain, cytoplasmic isoform X1 [K10413]
  117611538: cytoplasmic dynein 2 heavy chain 1 isoform X1 [K10414]
  117607159: cytoplasmic dynein 1 intermediate chain-like isoform X1 [K10415]
  117605595: cytoplasmic dynein 1 light intermediate chain 2 isoform X1 [K10416]
  117601711: tubulin alpha-3 chain-like isoform X1 [K07374]
  117609156: tubulin alpha-1 chain [K07374]
  117603733: tubulin alpha-1 chain-like [K07374]
  117610434: tubulin alpha chain-like isoform X1 [K07374]
  117610449: tubulin alpha-1 chain-like [K07374]
  117604054: tubulin alpha chain-like [K07374]
  117611599: tubulin alpha-1 chain-like [K07374]
  117607666: tubulin beta chain-like [K07375]
  117607667: tubulin beta-1 chain [K07375]
  117607668: tubulin beta chain-like [K07375]
  117607669: tubulin beta chain-like [K07375]
  117604643: tubulin beta chain-like [K07375]
  117607695: lysosome-associated membrane glycoprotein 1-like [K06528]
  117608654: 1-phosphatidylinositol 3-phosphate 5-kinase [K00921; EC 2.7.1.150]
  117606492: cation-dependent mannose-6-phosphate receptor-like [K10089]
  117609226: cathepsin L1 [K01365; EC 3.4.22.15]
  117606637: protein transport protein Sec61 subunit alpha [K10956]
  117608117: protein transport protein Sec61 subunit beta [K09481]
  117606068: protein transport protein Sec61 subunit gamma [K07342]
  117608913: calreticulin [K08057]
  117606428: calnexin-like isoform X1 [K08054]
  117600889: integrin alpha-9-like [K06487]
  117600818: integrin beta-PS-like [K05719]
  117602271: integrin beta-PS [K05719]
  117606063: cartilage oligomeric matrix protein isoform X1 [K04659]
  117607163: scavenger receptor class B member 1 [K13885]
  117607608: ras-like GTP-binding protein RhoL isoform X1 [K04392]
  117601346: ras-related C3 botulinum toxin substrate 1 [K04392]
  117609482: ras-related protein Rac1 [K04392]

This pathway is Phagosome - Osmia lignaria (orchard mason bee).
KEGG pathway olg04145
Class: Cellular Processes > Transport and catabolism
